Organism: Brachyspira hyodysenteriae WA1. Proteins placed by automatic annotation (unreviewed entries).

Sub-pathway: 5-phospho-alpha-D-ribose 1-diphosphate from D-ribose 5-phosphate (route I)
Step 1 of 1: ribose-phosphate diphosphokinase (EC 2.7.6.1). Genes: prsA (BHWA1_02494, A0A3B6VK70)
  D-ribose 5-phosphate + ATP = 5-phospho-alpha-D-ribose 1-diphosphate + AMP + H(+) [RHEA:15609]

Not placed at a step:
Member: phosphopentomutase (EC 5.4.2.7). Genes: deoB (BHWA1_02377, A0A3B6VGD0)
  2-deoxy-alpha-D-ribose 1-phosphate = 2-deoxy-D-ribose 5-phosphate [RHEA:27658]
  alpha-D-ribose 1-phosphate = D-ribose 5-phosphate [RHEA:18793]

Pathway: 5-phospho-alpha-D-ribose 1-diphosphate biosynthesis (metabolic intermediate biosynthesis) in Brachyspira hyodysenteriae WA1.
